Organism: Thermus thermophilus HB8, genome GCF_000091545.1 (Deinococcota); 6 of 10 orthologous groups of one pathway present.

- ThrA, Homoserine dehydrogenase (COG0460; EC 1.1.1.3): TTH_RS02545 (WP_011172571.1, 332 aa)
- MET2, Homoserine O-acetyltransferase (COG2021; EC 2.3.1.31): TTH_RS03940 (WP_011228177.1, 380 aa)
- MET17, O-acetylhomoserine sulfhydrylase (COG2873; EC 2.5.1.49): TTH_RS03945 (WP_011228178.1, 421 aa), TTH_RS05865 (WP_011228474.1, 412 aa)
- MetH1, Methionine synthase I (cobalamin-dependent), methyltransferase domain (COG0646; EC 2.1.1.13): TTH_RS03220 (WP_011228073.1, 1185 aa)
- MetH2, Methionine synthase I, cobalamin-binding domain (COG1410; EC 2.1.1.13): TTH_RS03220 (WP_011228073.1, 1185 aa)
- MetK, S-adenosylmethionine synthetase (COG0192; EC 2.5.1.6): TTH_RS08310 (WP_011173679.1, 395 aa)
Not found in this genome: MetA (COG1897), MetC (COG0626), MetE (COG0620), MetK2 (COG1812)

Pathway or system: Methionine biosynthesis.
